Carnitine biosynthesis in Cairina moschata

Class: Amine and polyamine biosynthesis. Proteins placed by automatic annotation (unreviewed entries).

Member: trimethyllysine dioxygenase (EC 1.14.11.8). Genes: ENSCMMG00000001437.1 (A0A8C3B9P0)
  N(6),N(6),N(6)-trimethyl-L-lysine + 2-oxoglutarate + O2 = (3S)-3-hydroxy-N(6),N(6),N(6)-trimethyl-L-lysine + succinate + CO2 [RHEA:14181]
Member: gamma-butyrobetaine dioxygenase (EC 1.14.11.1). Genes: ENSCMMG00000008719.1 (A0A8C3BZB7)
  4-(trimethylamino)butanoate + 2-oxoglutarate + O2 = carnitine + succinate + CO2 [RHEA:24028]
